Mycobactin biosynthesis in Actinoplanes teichomyceticus

Class: Siderophore biosynthesis. Proteins placed by automatic annotation (unreviewed entries).

Other members. Genes: FHX34_10191 (A0A561WMN5), FHX34_10189 (A0A561WMS1)
